EMBL GEMs Mycobacterium chubuense NBB4: Cofactor and Prosthetic Group Biosynthesis
Organism: Mycobacterium chubuense NBB4
123 reactions and 116 genes.
The model file names no subsystems; reactions are grouped by the subsystem or pathway that their identifiers have in BiGG, VMH, KEGG or MetaCyc, so a group may be only a fragment of its pathway.

- Chorismate + L-Glutamine → 4-amino-4-deoxychorismate + L-Glutamate in the cytosol. 4-amino-4-deoxychorismate synthase (EC 2.6.1.85), encoded by WP_014813339.1 and WP_014817391.1.
- 4-amino-4-deoxychorismate → 4-Aminobenzoate + H+ + Pyruvate in the cytosol. 4-aminobenzoate synthase (EC 4.1.3.38), encoded by WP_014817649.1.
- 4-Aminobenzoate + 6-hydroxymethyl-dihydropterin pyrophosphate → Dihydropteroate + Diphosphate in the cytosol. Dihydropteroate synthase (EC 2.5.1.15), encoded by WP_014817111.1 or WP_014817889.1.
- ATP + Dihydropteroate + L-Glutamate → ADP + 7,8-Dihydrofolate + H+ + Phosphate in the cytosol. Dihydrofolate synthase (EC 6.3.2.17), encoded by WP_014816654.1.
- 7,8-Dihydrofolate + H+ + Nicotinamide adenine dinucleotide phosphate - reduced ⇌ Nicotinamide adenine dinucleotide phosphate + 5,6,7,8-Tetrahydrofolate in the cytosol. Dihydrofolate reductase (EC 1.5.1.3), encoded by WP_014815345.1.
- Glyceraldehyde 3-phosphate + H+ + Pyruvate → CO2 + 1-deoxy-D-xylulose 5-phosphate in the cytosol. 1-deoxy-D-xylulose 5-phosphate synthase (EC 2.2.1.7), encoded by WP_014815438.1.
- 1-deoxy-D-xylulose 5-phosphate + H+ + Nicotinamide adenine dinucleotide phosphate - reduced → 2-C-methyl-D-erythritol 4-phosphate + Nicotinamide adenine dinucleotide phosphate in the cytosol. 1-deoxy-D-xylulose reductoisomerase (EC 1.1.1.267), encoded by WP_014815268.1.
- 2-C-methyl-D-erythritol 4-phosphate + CTP + H+ → 4-(cytidine 5'-diphospho)-2-C-methyl-D-erythritol + Diphosphate in the cytosol. 2-C-methyl-D-erythritol 4-phosphate cytidylyltransferase (EC 2.7.7.60), encoded by WP_014816769.1 or WP_014816770.1.
- 4-(cytidine 5'-diphospho)-2-C-methyl-D-erythritol + ATP → 2-phospho-4-(cytidine 5'-diphospho)-2-C-methyl-D-erythritol + ADP + H+ in the cytosol. 4-(cytidine 5'-diphospho)-2-C-methyl-D-erythritol kinase (EC 2.7.1.148), encoded by WP_014817384.1.
- 2-phospho-4-(cytidine 5'-diphospho)-2-C-methyl-D-erythritol → 2-C-methyl-D-erythritol 2,4-cyclodiphosphate + CMP in the cytosol. 2-C-methyl-D-erythritol 2,4-cyclodiphosphate synthase (EC 4.6.1.12), encoded by WP_014817861.1.
- 2-C-methyl-D-erythritol 2,4-cyclodiphosphate + Nicotinamide adenine dinucleotide - reduced → 1-hydroxy-2-methyl-2-(E)-butenyl 4-diphosphate + H2O + Nicotinamide adenine dinucleotide in the cytosol. 2C-methyl-D-erythritol 2,4 cyclodiphosphate dehydratase, encoded by WP_014814353.1 or WP_014815270.1.
- H+ + 1-hydroxy-2-methyl-2-(E)-butenyl 4-diphosphate + Nicotinamide adenine dinucleotide - reduced → Dimethylallyl diphosphate + H2O + Nicotinamide adenine dinucleotide in the cytosol. 1-hydroxy-2-methyl-2-(E)-butenyl 4-diphosphate reductase (dmpp) (EC 1.17.1.2), encoded by WP_014815828.1 or WP_014817241.1.
- Dimethylallyl diphosphate + Isopentenyl diphosphate → Geranyl diphosphate + Diphosphate in the cytosol. Dimethylallyltranstransferase (EC 2.5.1.1), encoded by WP_014814017.1 or WP_014814470.1 or WP_014816401.1.
- Geranyl diphosphate + Isopentenyl diphosphate → Farnesyl diphosphate + Diphosphate in the cytosol. Geranyltranstransferase (EC 2.5.1.10), encoded by WP_014814017.1 or WP_014814472.1 or WP_014816401.1 or WP_014817269.1.
- Farnesyl diphosphate + 5 Isopentenyl diphosphate → All-trans-Octaprenyl diphosphate + 5 Diphosphate in the cytosol. Octaprenyl pyrophosphate synthase (EC 2.5.1.90), encoded by WP_014814017.1 or WP_014816401.1.
- 1,4-Dihydroxy-2-naphthoate + All-trans-Octaprenyl diphosphate → 2-Demethylmenaquinone 8 + CO2 + H+ + Diphosphate in the cytosol. 1,4-dihydroxy-2-naphthoate octaprenyltransferase, encoded by WP_014813961.1.
- 2-Demethylmenaquinone 8 + S-Adenosyl-L-methionine → S-Adenosyl-L-homocysteine + H+ + Menaquinone 8 in the cytosol. S-adenosylmethione:2-demethylmenaquinone methyltransferase, encoded by WP_014816731.1 or WP_014818186.1.
- L-Aspartate + Menaquinone 8 → H+ + Iminoaspartate + Menaquinol 8 in the cytosol. L-aspartate oxidase, encoded by WP_081495056.1.
- Dihydroxyacetone phosphate + Iminoaspartate → 2 H2O + Phosphate + Quinolinate in the cytosol. Quinolinate synthase (EC 2.5.1.72), encoded by WP_014815774.1.
- 2 H+ + 5-Phospho-alpha-D-ribose 1-diphosphate + Quinolinate → CO2 + Nicotinate D-ribonucleotide + Diphosphate in the cytosol. Nicotinate-nucleotide diphosphorylase (carboxylating) (EC 2.4.2.19), encoded by WP_014815776.1.
- Isopentenyl diphosphate ⇌ Dimethylallyl diphosphate in the cytosol. Isopentenyl-diphosphate D-isomerase (EC 5.3.3.2), encoded by WP_014814483.1 or WP_014815168.1.
- H+ + 1-hydroxy-2-methyl-2-(E)-butenyl 4-diphosphate + Nicotinamide adenine dinucleotide - reduced → H2O + Isopentenyl diphosphate + Nicotinamide adenine dinucleotide in the cytosol. 1-hydroxy-2-methyl-2-(E)-butenyl 4-diphosphate reductase (ipdp) (EC 1.17.1.2), encoded by WP_014815828.1 or WP_014817241.1.
- 1-deoxy-D-xylulose 5-phosphate + Nicotinamide adenine dinucleotide + O-Phospho-4-hydroxy-L-threonine → CO2 + H+ + 2 H2O + Nicotinamide adenine dinucleotide - reduced + Pyridoxine 5'-phosphate + Phosphate in the cytosol. Pyridoxine 5'-phosphate synthase, no gene assigned.
- O2 + Pyridoxine 5'-phosphate → Hydrogen peroxide + Pyridoxal 5'-phosphate in the cytosol. Pyridoxine 5'-phosphate oxidase (EC 1.4.3.5), encoded by WP_014817578.1.
- D-Alanine + Pyridoxal 5'-phosphate → Pyridoxamine 5'-phosphate + Pyruvate in the cytosol. D-alanine transaminase, encoded by WP_014817263.1.
- H2O + Pyridoxamine 5'-phosphate → Phosphate + Pyridoxamine in the cytosol. Hypothetical enyme (EC 3.1.3.74), encoded by WP_014813841.1.
- H2O + O2 + Pyridoxamine 5'-phosphate → Hydrogen peroxide + Ammonium + Pyridoxal 5'-phosphate in the cytosol. Pyridoxamine 5'-phosphate oxidase (EC 1.4.3.5), encoded by WP_014817578.1.
- L-Alanine + Pyridoxal 5'-phosphate → Pyridoxamine 5'-phosphate + Pyruvate in the cytosol. Alanine transaminase, encoded by WP_014817263.1.
- H2O + Pyridoxal 5'-phosphate → Phosphate + Pyridoxal in the cytosol. Pyridoxal 5-phosphate phosphatase (EC 3.1.3.74), encoded by WP_014813841.1 or WP_014818154.1.
- ATP + Pyridoxal → ADP + H+ + Pyridoxal 5'-phosphate in the cytosol. Pyridoxal kinase (EC 2.7.1.35), no gene assigned.
- H2O + Pyridoxine 5'-phosphate → Phosphate + Pyridoxine in the cytosol. Pyridoxine 5-phosphate phosphatase (EC 3.1.3.74), encoded by WP_014813841.1.
- ATP + L-Cysteine + 1-deoxy-D-xylulose 5-phosphate + L-Tyrosine → 4-Methyl-5-(2-phosphoethyl)-thiazole + L-Alanine + AMP + CO2 + H+ + H2O + Diphosphate + 4-Hydroxy-benzyl alcohol in the cytosol. Thiazole phosphate synthesis, encoded by WP_014813792.1 or WP_014813794.1.
- 2-Methyl-4-amino-5-hydroxymethylpyrimidine diphosphate + 4-Methyl-5-(2-phosphoethyl)-thiazole + H+ → Diphosphate + Thiamin monophosphate in the cytosol. Thiamine-phosphate diphosphorylase (EC 2.5.1.3), encoded by WP_014813791.1.
- ATP + Thiamin monophosphate → ADP + Thiamine diphosphate in the cytosol. Thiamine-phosphate kinase (EC 2.7.4.16), encoded by WP_014815132.1.
- 2-Oxoglutarate + H+ + Thiamine diphosphate → CO2 + Succinate semialdehyde-thiamin diphosphate anion in the cytosol. 2-oxoglutarate decarboxylase (EC 4.1.1.71), encoded by WP_081495125.1.
- Isochorismate + Succinate semialdehyde-thiamin diphosphate anion → 2-Succinyl-6-hydroxy-2,4-cyclohexadiene-1-carboxylate + Pyruvate + Thiamine diphosphate in the cytosol. 2-succinyl-6-hydroxy-2,4-cyclohexadiene 1-carboxylate synthase, encoded by WP_081495125.1.
- 2-Succinyl-6-hydroxy-2,4-cyclohexadiene-1-carboxylate → H2O + O-Succinylbenzoate in the cytosol. O-succinylbenzoate-CoA synthase (EC 4.2.1.113), encoded by WP_014813999.1.
- ATP + Coenzyme A + O-Succinylbenzoate → AMP + Diphosphate + O-Succinylbenzoyl-CoA in the cytosol. O-succinylbenzoate-CoA ligase (EC 6.2.1.26), encoded by WP_014805703.1 or WP_014813976.1.
- O-Succinylbenzoyl-CoA → Coenzyme A + 1,4-Dihydroxy-2-naphthoate in the cytosol. Naphthoate synthase (EC 4.1.3.36), encoded by WP_014813984.1 or WP_014814891.1 or WP_014816865.1.
- ATP + L-Cysteine + L-Glutamate → ADP + Gamma-L-Glutamyl-L-cysteine + H+ + Phosphate in the cytosol. Gamma-glutamylcysteine synthetase (EC 6.3.2.2), encoded by WP_014817992.1.
- ATP + Gamma-L-Glutamyl-L-cysteine + Glycine → ADP + Reduced glutathione + H+ + Phosphate in the cytosol. Glutathione synthetase (EC 6.3.2.3), no gene assigned.
- Oxidized glutathione + H+ + Nicotinamide adenine dinucleotide phosphate - reduced ⇌ 2 Reduced glutathione + Nicotinamide adenine dinucleotide phosphate in the cytosol. Glutathione oxidoreductase (EC 1.8.1.7), encoded by WP_014805408.1 or WP_014805830.1 or WP_014815295.1.
- ATP + L-Glutamate + TRNA (Glu) → AMP + L-Glutamyl-tRNA(Glu) + Diphosphate in the cytosol. Glutamyl-tRNA synthetase (EC 6.1.1.24), encoded by WP_014818057.1.
- L-Glutamyl-tRNA(Glu) + H+ + Nicotinamide adenine dinucleotide phosphate - reduced → L-Glutamate 1-semialdehyde + Nicotinamide adenine dinucleotide phosphate + TRNA (Glu) in the cytosol. Glutamyl-tRNA reductase (EC 1.2.1.70), encoded by WP_014813928.1.
- L-Glutamate 1-semialdehyde ⇌ 5-Amino-4-oxopentanoate in the cytosol. Glutamate-1-semialdehyde aminotransferase (EC 5.4.3.8), encoded by WP_014813944.1.
- 2 5-Amino-4-oxopentanoate → H+ + 2 H2O + Porphobilinogen in the cytosol. Porphobilinogen synthase (EC 4.2.1.24), encoded by WP_014813931.1.
- H2O + 4 Porphobilinogen → Hydroxymethylbilane + 4 Ammonium in the cytosol. Hydroxymethylbilane synthase (EC 4.3.1.8), encoded by WP_014813929.1.
- Hydroxymethylbilane → H2O + Uroporphyrinogen III in the cytosol. Uroporphyrinogen-III synthase (EC 4.2.1.75), encoded by WP_014813930.1.
- 2 S-Adenosyl-L-methionine + Uroporphyrinogen III → 2 S-Adenosyl-L-homocysteine + Dihydrosirohydrochlorin + H+ in the cytosol. Uroporphyrinogen methyltransferase (EC 2.1.1.107), encoded by WP_014815302.1.
- Dihydrosirohydrochlorin + Nicotinamide adenine dinucleotide → H+ + Nicotinamide adenine dinucleotide - reduced + Sirohydrochlorin in the cytosol. Sirohydrochlorin dehydrogenase (NAD) (EC 1.3.1.76), encoded by WP_014815302.1.
- Fe2+ + Sirohydrochlorin → 3 H+ + Siroheme in the cytosol. Sirohydrochlorin ferrochelatase (EC 4.99.1.4), encoded by WP_014815302.1.
- Dihydrosirohydrochlorin + Nicotinamide adenine dinucleotide → H+ + Nicotinamide adenine dinucleotide - reduced + Sirohydrochlorin 2 in the cytosol. SHCHD3, encoded by WP_014815302.1.
- 4 H+ + Uroporphyrinogen III → 4 CO2 + Coproporphyrinogen III in the cytosol. Uroporphyrinogen decarboxylase (uroporphyrinogen III) (EC 4.1.1.37), encoded by WP_014815443.1.
- Coproporphyrinogen III + 2 H+ + O2 → 2 CO2 + 2 H2O + Protoporphyrinogen IX in the cytosol. Coproporphyrinogen oxidase (O2 required) (EC 1.3.3.3), encoded by WP_014816581.1.
- 1.5 O2 + Protoporphyrinogen IX → 3 H2O + Protoporphyrin in the cytosol. Protoporphyrinogen oxidase (aerobic) (EC 1.3.3.4), encoded by WP_014815444.1 or WP_014816981.1.
- Fe2+ + Protoporphyrin → 2 H+ + Protoheme in the cytosol. Ferrochelatase (EC 4.99.1.1), encoded by WP_014815726.1.
- L-Glutamate + 2-Oxo-3-hydroxy-4-phosphobutanoate ⇌ 2-Oxoglutarate + O-Phospho-4-hydroxy-L-threonine in the cytosol. O-Phospho-4-hydroxy-L-threonine:2-oxoglutarate aminotransferase (EC 2.6.1.52), encoded by WP_014817585.1.
- H2O + O-Phospho-4-hydroxy-L-threonine → 4-Hydroxy-L-threonine + Phosphate in the cytosol. 4-Hydroxy-L-threonine synthase (EC 4.2.3.1), encoded by WP_014816990.1.
- 4-Hydroxy-L-threonine + ATP → ADP + H+ + O-Phospho-4-hydroxy-L-threonine in the cytosol. 4-Hydroxy-L-threonine kinase (EC 2.7.1), no gene assigned.
- 2-Demethylmenaquinol 8 + S-Adenosyl-L-methionine → S-Adenosyl-L-homocysteine + H+ + Menaquinol 8 in the cytosol. S-adenosylmethione:2-demthylmenaquinole methyltransferase (menaquinone 8) (EC 2.1.1.163), encoded by WP_014816731.1 or WP_014817237.1 or WP_014817466.1.
- L-Aspartate + H+ → Beta-Alanine + CO2 in the cytosol. Aspartate 1-decarboxylase (EC 4.1.1.15), encoded by WP_014817882.1.
- Beta-Alanine + ATP + (R)-Pantoate → AMP + H+ + (R)-Pantothenate + Diphosphate in the cytosol. Pantothenate synthase (EC 6.3.2.1), encoded by WP_014817883.1.
- ATP + (R)-Pantothenate → D-4'-Phosphopantothenate + ADP + H+ in the cytosol. Pantothenate kinase (EC 2.7.1.33), encoded by WP_014817265.1 or WP_014817881.1.
- D-4'-Phosphopantothenate + CTP + L-Cysteine → N-((R)-4-Phosphopantothenoyl)-L-cysteine + CMP + H+ + Diphosphate in the cytosol. Phosphopantothenate-cysteine ligase (EC 6.3.2.5), encoded by WP_014815658.1.
- N-((R)-4-Phosphopantothenoyl)-L-cysteine + H+ → CO2 + Pantetheine 4'-phosphate in the cytosol. Phosphopantothenoylcysteine decarboxylase (EC 4.1.1.36), encoded by WP_014815658.1.
- ATP + H+ + Pantetheine 4'-phosphate → Dephospho-CoA + Diphosphate in the cytosol. Pantetheine-phosphate adenylyltransferase (EC 2.7.7.3), encoded by WP_014815159.1.
- ATP + Dephospho-CoA → ADP + Coenzyme A + H+ in the cytosol. Dephospho-CoA kinase (EC 2.7.1.24), encoded by WP_014815829.1.
- L-Aspartate + Ubiquinone-8 → H+ + Iminoaspartate + Ubiquinol-8 in the cytosol. L-aspartate oxidase, encoded by WP_081495056.1.
- L-Aspartate + Fumarate → H+ + Iminoaspartate + Succinate in the cytosol. L-aspartate oxidase (EC 1.5.99), encoded by WP_041782941.1 or WP_081495056.1.
- L-Aspartate + O2 → H+ + Hydrogen peroxide + Iminoaspartate in the cytosol. L-aspartate oxidase (EC 1.4.3.16), encoded by WP_081495056.1.
- L-Cysteine + Dethiobiotin → L-Alanine + Biotin + 2 H+ in the cytosol. Biotin synthase (ala-L producing), encoded by WP_014815769.1.
- Dethiobiotin + 2 Sulfur ⇌ Biotin + Hydrogen sulfide in the cytosol. Biotin synthase (EC 2.8.1.6), encoded by WP_014815769.1.
- ATP + Cobinamide + H+ ⇌ Adenosyl cobinamide + Inorganic triphosphate in the cytosol. Cobinamide adenyltransferase (EC 2.5.1.17), encoded by WP_014815300.1.
- ATP + Cob(I)alamin + H+ ⇌ Adenosylcobalamin + Inorganic triphosphate in the cytosol. Cob(I)alamin adenosyltransferase (EC 2.5.1.17), encoded by WP_014815300.1.
- ATP + Cobinamide + H2O → Adenosyl cobinamide + Phosphate + Diphosphate in the cytosol. Cobinamide adenyltransferase, no gene assigned.
- ATP + Cob(I)alamin + H2O → Adenosylcobalamin + Phosphate + Diphosphate in the cytosol. Cob(I)alamin adenosyltransferase (EC 2.5.1.17), no gene assigned.
- Chorismate → 4-Hydroxybenzoate + Pyruvate in the cytosol. Chorismate pyruvate lyase (EC 4.1.3.40), no gene assigned.
- GTP + H2O → Cyclic pyranopterin monophosphate + Diphosphate in the cytosol. Cyclic pyranopterin monophosphate synthase (EC 4.1.99.18), encoded by WP_014817597.1 and WP_014817602.1.
- Cyclic pyranopterin monophosphate + Cu2+ + 2 MoaD Protein with thiocarboxylate → 5 H+ + 2 MoaD Protein with carboxylate + Molybdopterin in the cytosol. Molybdopterin synthase, no gene assigned.
- ATP + H+ + MoaD Protein with carboxylate → MoaD Protein with bound AMP + Diphosphate in the cytosol. Molybdopterin synthase sulfurylase, encoded by WP_014805386.1.
- IscS with bound sulfur + MoaD Protein with bound AMP + Nicotinamide adenine dinucleotide - reduced → AMP + IscS sulfur acceptor protein + MoaD Protein with thiocarboxylate + Nicotinamide adenine dinucleotide in the cytosol. MoaD sulfuration (nadh, assumed), no gene assigned.
- L-Cysteine + IscS sulfur acceptor protein → L-Alanine + IscS with bound sulfur in the cytosol. ISC Cysteine desulfuration, encoded by WP_014815094.1.
- ATP + H+ + Molybdopterin → Adenylated molybdopterin + Diphosphate in the cytosol. Molybdopterin adenylyltransferase (EC 2.7.7.75), encoded by WP_014817601.1.
- Molybdenum cofactor + Adenylated molybdopterin → AMP + Bis-molybdenum cofactor + Cu2+ in the cytosol. Bis-molybdenum cofactor synthase, encoded by WP_014813838.1 or WP_014817411.1.
- Bis-molybdenum cofactor + GTP + H+ → Bis-molybdopterin mono-guanine dinucleotide + Diphosphate in the cytosol. Bis-molybdopterin guanine dinucleotide synthase (single GDP), encoded by WP_081495086.1.
- Bis-molybdopterin mono-guanine dinucleotide + GTP + H+ → Bis-molybdopterin guanine dinucleotide + Diphosphate in the cytosol. Bis-molybdopterin guanine dinucleotide synthase, encoded by WP_081495086.1.
- 2 H+ + Molybdate + Adenylated molybdopterin → AMP + Cu2+ + H2O + Molybdenum cofactor in the cytosol. Molybdenum cofactor synthase, encoded by WP_014813838.1 or WP_014817411.1.
- D-Ribulose 5-phosphate → 3,4-dihydroxy-2-butanone 4-phosphate + Formate + H+ in the cytosol. 3,4-Dihydroxy-2-butanone-4-phosphate synthase (EC 4.1.99.12), encoded by WP_051053601.1.
- 4-(1-D-Ribitylamino)-5-aminouracil + 3,4-dihydroxy-2-butanone 4-phosphate → 6,7-Dimethyl-8-(1-D-ribityl)lumazine + 2 H2O + Phosphate in the cytosol. Riboflavin synthase (EC 2.5.1.78), encoded by WP_014815671.1 and WP_014815673.1.
- 2 6,7-Dimethyl-8-(1-D-ribityl)lumazine → 4-(1-D-Ribitylamino)-5-aminouracil + Riboflavin in the cytosol. Riboflavin synthase (EC 2.5.1.9), encoded by WP_014815671.1 and WP_014815673.1.
- ATP + Riboflavin → ADP + FMN + H+ in the cytosol. Riboflavin kinase (EC 2.7.1.26), encoded by WP_014815326.1 or WP_014816352.1.
- ATP + FMN + H+ → Flavin adenine dinucleotide oxidized + Diphosphate in the cytosol. FMN adenylyltransferase (EC 2.7.7.2), encoded by WP_014815326.1.
- FMN + H+ + Nicotinamide adenine dinucleotide - reduced → Reduced FMN + Nicotinamide adenine dinucleotide in the cytosol. FMN reductase (EC 1.5.1.42), encoded by WP_014817612.1.
- D-Erythrose 4-phosphate + H2O + Nicotinamide adenine dinucleotide ⇌ 4-Phospho-D-erythronate + 2 H+ + Nicotinamide adenine dinucleotide - reduced in the cytosol. Erythrose 4-phosphate dehydrogenase (EC 1.2.1.72), no gene assigned.
- 4-Phospho-D-erythronate + Nicotinamide adenine dinucleotide ⇌ H+ + Nicotinamide adenine dinucleotide - reduced + 2-Oxo-3-hydroxy-4-phosphobutanoate in the cytosol. Erythronate 4-phosphate (4per) dehydrogenase (EC 1.1.1.290), no gene assigned.
- ATP + GDP → AMP + H+ + Guanosine 3',5'-bis(diphosphate) in the cytosol. GDP diphosphokinase (EC 2.7.6.5), no gene assigned.
- H2O + Guanosine 3',5'-bis(diphosphate) → GDP + Diphosphate in the cytosol. Guanosine-3',5'-bis(diphosphate) 3'-diphosphatase (EC 3.1.7.2), encoded by WP_014817363.1.
- GTP + H2O → 2-Amino-4-hydroxy-6-(erythro-1,2,3-trihydroxypropyl)dihydropteridine triphosphate + Formate + H+ in the cytosol. GTP cyclohydrolase I (EC 3.5.4.16), encoded by WP_014817890.1.
- 2-Amino-4-hydroxy-6-(erythro-1,2,3-trihydroxypropyl)dihydropteridine triphosphate + H2O → Dihydroneopterin monophosphate + H+ + Diphosphate in the cytosol. Dihydroneopterin triphosphate pyrophosphatase (EC 3.6.1.67), encoded by WP_014805600.1 or WP_014817047.1 or WP_014817125.1 or WP_014817767.1.
- Dihydroneopterin monophosphate + H2O → Dihydroneopterin + Phosphate in the cytosol. Dihydroneopterin monophosphate dephosphorylase (EC 3.6.1.-), encoded by WP_014805600.1 or WP_014817047.1 or WP_014817235.1 or WP_014817767.1.
- Dihydroneopterin ⇌ 6-hydroxymethyl dihydropterin + Glycolaldehyde in the cytosol. Dihydroneopterin aldolase reversible (EC 4.1.2.25), encoded by WP_014817888.1.
- 6-hydroxymethyl dihydropterin + ATP → 6-hydroxymethyl-dihydropterin pyrophosphate + AMP + H+ in the cytosol. 6-hydroxymethyl-dihydropterin pyrophosphokinase (EC 2.7.6.3), no gene assigned.
- GTP + 3 H2O → 2,5-Diamino-6-(ribosylamino)-4-(3H)-pyrimidinone 5'-phosphate + Formate + 2 H+ + Diphosphate in the cytosol. GTP cyclohydrolase II (25drapp) (EC 3.5.4.25), no gene assigned.
- 2,5-Diamino-6-(ribosylamino)-4-(3H)-pyrimidinone 5'-phosphate + H+ + H2O → 5-Amino-6-(5'-phosphoribosylamino)uracil + Ammonium in the cytosol. Diaminohydroxyphosphoribosylaminopryrimidine deaminase (25drapp) (EC 3.5.4.26), encoded by WP_014815667.1.
- 5-Amino-6-(5'-phosphoribosylamino)uracil + H+ + Nicotinamide adenine dinucleotide phosphate - reduced → 5-Amino-6-(5'-phosphoribitylamino)uracil + Nicotinamide adenine dinucleotide phosphate in the cytosol. 5-amino-6-(5-phosphoribosylamino)uracil reductase (EC 1.1.1.193), encoded by WP_014815449.1.
- 5-Amino-6-(5'-phosphoribitylamino)uracil + H2O → 4-(1-D-Ribitylamino)-5-aminouracil + Phosphate in the cytosol. Pyrimidine phosphatase (EC 3.1.3.-), no gene assigned.
- ATP + GTP → AMP + Guanosine 3'-diphosphate 5'-triphosphate + H+ in the cytosol. GTP diphosphokinase (EC 2.7.6.5), encoded by WP_014815571.1.
- Guanosine 3'-diphosphate 5'-triphosphate + H2O → GTP + Diphosphate in the cytosol. Guanosine 3'-diphosphate 5'-triphosphate 3'-diphosphatase (EC 3.1.7.2), encoded by WP_014817363.1.
- 4-Amino-5-hydroxymethyl-2-methylpyrimidine + ATP → 4-Amino-2-methyl-5-phosphomethylpyrimidine + ADP + H+ in the cytosol. Hydroxymethylpyrimidine kinase (ATP) (EC 2.7.1.49), encoded by WP_014813813.1.
- 4-Amino-2-methyl-5-phosphomethylpyrimidine + ATP → 2-Methyl-4-amino-5-hydroxymethylpyrimidine diphosphate + ADP in the cytosol. Phosphomethylpyrimidine kinase (EC 2.7.4.7), encoded by WP_014813813.1.
- Chorismate ⇌ Isochorismate in the cytosol. Isochorismate synthase (EC 5.4.4.2), encoded by WP_014814684.1.
- H2O + Isochorismate → 2,3-Dihydro-2,3-dihydroxybenzoate + Pyruvate in the cytosol. Isochorismatase (EC 3.3.2.1), no gene assigned.
- 2,3-Dihydro-2,3-dihydroxybenzoate + Nicotinamide adenine dinucleotide ⇌ 2,3-Dihydroxybenzoate + H+ + Nicotinamide adenine dinucleotide - reduced in the cytosol. 2,3-dihydro-2,3-dihydroxybenzoate dehydrogenase (EC 1.3.1.28), encoded by WP_014805831.1 or WP_041782357.1.
- 2,3-Dihydroxybenzoate + ATP + H+ → (2,3-Dihydroxybenzoyl)adenylate + Diphosphate in the cytosol. 2,3-dihydroxybenzoate adenylate synthase (EC 2.7.7.58), encoded by WP_014814996.1.
- 3 (2,3-Dihydroxybenzoyl)adenylate + 3 L-seryl-AMP → 6 AMP + Enterochelin + 9 H+ in the cytosol. Enterochelin synthase, encoded by WP_041781786.1.
- 3-Methyl-2-oxobutanoate + H2O + 5,10-Methylenetetrahydrofolate → 2-Dehydropantoate + 5,6,7,8-Tetrahydrofolate in the cytosol. 3-methyl-2-oxobutanoate hydroxymethyltransferase (EC 2.1.2.11), encoded by WP_014816464.1.
- 2-Dehydropantoate + H+ + Nicotinamide adenine dinucleotide phosphate - reduced → Nicotinamide adenine dinucleotide phosphate + (R)-Pantoate in the cytosol. 2-dehydropantoate 2-reductase (EC 1.1.1.169), encoded by WP_014814144.1.
- H2O + Nicotinamide adenine dinucleotide → AMP + 2 H+ + NMN in the cytosol. NAD diphosphatase (EC 3.6.1.9), encoded by WP_014814703.1 or WP_041781822.1.
- H2O + NMN → H+ + Nicotinamide + Alpha-D-Ribose 5-phosphate in the cytosol. NMN nucleosidase (EC 3.2.2.14), no gene assigned.
- H2O + Nicotinamide → Nicotinate + Ammonium in the cytosol. Nicotinamidase (EC 3.5.1.19), encoded by WP_014815025.1 or WP_041782052.1 or WP_041783558.1.
- ATP + Nicotinamide adenine dinucleotide → ADP + H+ + Nicotinamide adenine dinucleotide phosphate in the cytosol. NAD kinase (EC 2.7.1.23), encoded by WP_014815883.1.
- ATP + N Ribosylnicotinamide C11H15N2O5 → ADP + H+ + NMN in the cytosol. Ribosylnicotinamide kinase (EC 2.7.1.22), encoded by WP_014814867.1.
- ATP + H+ + L-Serine ⇌ Diphosphate + L-seryl-AMP in the cytosol. (L-seryl)adenylate synthase, encoded by WP_014817904.1.

Genes: WP_014816990.1, WP_014817649.1, WP_014813339.1, WP_014817391.1, WP_014817263.1, WP_014816731.1, WP_014817237.1, WP_014817466.1, WP_014818186.1, WP_014815449.1, WP_014817882.1, WP_081495056.1, WP_041782941.1, WP_014813838.1, WP_014817411.1, WP_081495086.1, WP_014815769.1, WP_014815300.1, WP_014817384.1, WP_014817597.1, WP_014817602.1, WP_014816581.1, WP_051053601.1, WP_014805831.1, WP_041782357.1, WP_014814996.1, WP_014815345.1, WP_014816654.1, WP_014813961.1, WP_014817888.1, WP_014815667.1, WP_014817111.1, WP_014817889.1, WP_014814017.1, WP_014814470.1, WP_014816401.1, WP_014815828.1, WP_014817241.1, WP_014805600.1, WP_014817047.1, WP_014817235.1, WP_014817767.1, WP_014817125.1, WP_014815829.1, WP_014814144.1, WP_014815268.1, WP_014815438.1, WP_041781786.1, WP_014815726.1, WP_014815326.1, WP_014817612.1, WP_014813944.1, WP_014817363.1, WP_014817992.1, WP_014813928.1, WP_014818057.1, WP_014814472.1, WP_014817269.1, WP_014805408.1, WP_014805830.1, WP_014815295.1, WP_014817890.1, WP_014815571.1, WP_014813929.1, WP_014813813.1, WP_014813841.1, WP_014814684.1, WP_014815094.1, WP_014814483.1, WP_014815168.1, WP_014814353.1, WP_014815270.1, WP_014817861.1, WP_014816769.1, WP_014816770.1, WP_014816464.1, WP_014817601.1, WP_014805386.1, WP_014814703.1, WP_041781822.1, WP_014815883.1, WP_014815025.1, WP_041782052.1, WP_041783558.1, WP_014815776.1, WP_014813984.1, WP_014814891.1, WP_014816865.1, WP_014817585.1, WP_081495125.1, WP_014817883.1, WP_014817578.1, WP_014817265.1, WP_014817881.1, WP_014813931.1, WP_014815658.1, WP_014815444.1, WP_014816981.1, WP_014815159.1, WP_014818154.1, WP_014815774.1, WP_014816352.1, WP_014815671.1, WP_014815673.1, WP_014814867.1, WP_014817904.1, WP_014815302.1, WP_014805703.1, WP_014813976.1, WP_014813999.1, WP_014813792.1, WP_014813794.1, WP_014815132.1, WP_014813791.1, WP_014813930.1, WP_014815443.1